(R)-mevalonate degradation in Lactococcus garvieae Lg2

Class: Metabolic intermediate metabolism. Proteins placed by automatic annotation (unreviewed entries).

Sub-pathway: (S)-3-hydroxy-3-methylglutaryl-CoA from (R)-mevalonate
Step 1 of 1: hydroxymethylglutaryl-CoA reductase (EC 1.1.1.88). Genes: LCGL_1241 (F9VEF0)
  (R)-mevalonate + 2 NAD(+) + CoA = (3S)-3-hydroxy-3-methylglutaryl-CoA + 2 NADH + 2 H(+) [RHEA:14833]
